Organism: Allium cepa. Proteins placed by automatic annotation (unreviewed entries).

Other members. Genes: PME (E9JVC5)

Pathway: pectin degradation (glycan metabolism) in Allium cepa.
